A KEGG organism pathway
Organism: Salinibacter ruber DSM 13855 (Prokaryotes > Bacteria > Rhodothermota > Salinibacter)
Projected from a reference pathway through KEGG orthologs, so not all of it need apply to this organism.

Reactions
* Propanoyl-CoA <=> Propenoyl-CoA. Propanoyl-CoA + Oxygen <=> Propenoyl-CoA + Hydrogen peroxide (R12356, EC 1.3.3.6). Catalysed by acyl-CoA oxidase: SRU_1701.
* Propenoyl-CoA <=> 3-Hydroxypropionyl-CoA. 3-Hydroxypropionyl-CoA <=> Propenoyl-CoA + H2O (R03045, EC 4.2.1.17). Catalysed by 3-hydroxyacyl-CoA dehydrogenase / enoyl-CoA hydratase / 3-hydroxybutyryl-CoA epimerase: yfcX (SRU_1459).
* beta-Alanine => Pantothenate. ATP + (R)-Pantoate + beta-Alanine <=> AMP + Diphosphate + Pantothenate (R02473, EC 6.3.2.1). Catalysed by pantoate--beta-alanine ligase: panC (SRU_1411).
* L-Aspartate => beta-Alanine. L-Aspartate <=> beta-Alanine + CO2 (R00489, EC 4.1.1.11). Catalysed by aspartate 1-decarboxylase: panD (SRU_1412).
* 3-Ureidopropionate <=> beta-Alanine. 3-Ureidopropionate + H2O <=> beta-Alanine + CO2 + Ammonia (R00905, EC 3.5.1.6). Catalysed by beta-ureidopropionase: SRU_1925.
* 3-Aminopropanal => beta-Alanine. 3-Aminopropanal + NAD+ + H2O <=> beta-Alanine + NADH + H+ (R00904, EC 1.2.1.3). Catalysed by aldehyde dehydrogenase (NAD+): SRU_1456, SRU_1228.
* 4-Aminobutyraldehyde => 4-Aminobutanoate. 4-Aminobutyraldehyde + NAD+ + H2O <=> 4-Aminobutanoate + NADH + H+ (R02549, EC 1.2.1.3). Catalysed by aldehyde dehydrogenase (NAD+): SRU_1456, SRU_1228.

The pathway described above: beta-Alanine metabolism - Salinibacter ruber DSM 13855
KEGG pathway sru00410
Class: Metabolism > Metabolism of other amino acids
